AMP biosynthesis via salvage pathway in Indicator maculatus

Class: Purine metabolism. Proteins placed by automatic annotation (unreviewed entries).

Sub-pathway: AMP from adenine
Step 1 of 1: adenine phosphoribosyltransferase (EC 2.4.2.7). Genes: Aprt (INDMAC_R07890, A0A7L1GKZ7)
  AMP + diphosphate = 5-phospho-alpha-D-ribose 1-diphosphate + adenine [RHEA:16609]

Sub-pathway: AMP from adenosine
Step 1 of 1: adenosine kinase (EC 2.7.1.20). Genes: Adk (INDMAC_R07872, A0A7L1GNZ6)
  adenosine + ATP = AMP + ADP + H(+) [RHEA:20824]
